Organism: Brucella daejeonensis. Proteins placed by automatic annotation (unreviewed entries).

Sub-pathway: 2-amino-4-hydroxy-6-hydroxymethyl-7,8-dihydropteridine diphosphate from 7,8-dihydroneopterin triphosphate
Step 3 of 4: dihydroneopterin aldolase (EC 4.1.2.25). Genes: FHS76_001753 (A0A7W9AWN2)
  7,8-dihydroneopterin = 6-hydroxymethyl-7,8-dihydropterin + glycolaldehyde [RHEA:10540]

Sub-pathway: 7,8-dihydrofolate from 2-amino-4-hydroxy-6-hydroxymethyl-7,8-dihydropteridine diphosphate and 4-aminobenzoate
Step 2 of 2: tetrahydrofolate synthase (EC 6.3.2.17). Genes: FHS76_000274 (A0A7W9ATV3)
  (6S)-5,6,7,8-tetrahydrofolyl-(gamma-L-Glu)(n) + L-glutamate + ATP = (6S)-5,6,7,8-tetrahydrofolyl-(gamma-L-Glu)(n+1) + ADP + phosphate + H(+) [RHEA:10580]

Sub-pathway: 5,6,7,8-tetrahydrofolate from 7,8-dihydrofolate
Step 1 of 1: dihydrofolate reductase (EC 1.5.1.3). Genes: FHS76_003688 (A0A7W9B032)
  (6S)-5,6,7,8-tetrahydrofolate + NADP(+) = 7,8-dihydrofolate + NADPH + H(+) [RHEA:15009]

Not placed at a step:
Other members. Genes: FHS76_001754 (A0A7W9EL27)

Pathway: tetrahydrofolate biosynthesis (cofactor biosynthesis) in Brucella daejeonensis.
